Proline degradation in Thalassomonas viridans XOM25

Genome GCF_000948985.2 (Gammaproteobacteria); 2 of 2 orthologous groups present.

- AdhE, Succinate-semialdehyde dehydrogenase (COG1012; EC 1.2.1.16): SG34_RS02090 (WP_044841758.1, 489 aa), SG34_RS02190 (WP_044836675.1, 471 aa), SG34_RS05900 (WP_044842047.1, 485 aa), SG34_RS08010 (WP_044839134.1, 500 aa), SG34_RS10050 (WP_044842584.1, 500 aa), SG34_RS11425 (WP_044837880.1, 479 aa), SG34_RS17450 (WP_044837812.1, 506 aa), SG34_RS18655 (WP_044837342.1, 485 aa), SG34_RS20755 (WP_274038351.1, 487 aa), SG34_RS22355 (WP_044839262.1, 481 aa), SG34_RS33600 (WP_044842806.1, 510 aa)
- PutA, Proline dehydrogenase (COG0506; EC 1.5.5.2): SG34_RS27170 (WP_044841207.1, 1274 aa)
